One subsystem of EMBL GEMs Flavobacterium gilvum EM1308, a genome-scale metabolic model of Flavobacterium gilvum EM1308: 6 reactions and 8 genes.
The model file names no subsystems; reactions are grouped by the subsystem or pathway that their identifiers have in BiGG, VMH, KEGG or MetaCyc, so a group may be only a fragment of its pathway.

1. Malic enzyme (NAD), EC 1.1.1.39
   L-Malate + NAD+ -> CO2 + NADH + Pyruvate  (cytosol)
   Genes: WP_035633050.1

2. Malic enzyme (NADP), EC 1.1.1.40
   L-Malate + NADP+ -> CO2 + NADPH + Pyruvate  (cytosol)
   Genes: WP_035637543.1

3. Inorganic diphosphatase, EC 3.6.1.1
   H2O + Diphosphate -> H+ + 2 Phosphate  (cytosol)
   Genes: WP_035636469.1 or WP_035636481.1 or WP_035641276.1

4. Inorganic triphosphatase, EC 3.6.1.25
   H2O + Inorganic triphosphate -> H+ + Phosphate + Diphosphate  (cytosol)
   Genes: WP_035636469.1 or WP_035641276.1

5. Phosphoenolpyruvate carboxylase, EC 4.1.1.31
   CO2 + H2O + Phosphoenolpyruvate -> H+ + Oxaloacetate + Phosphate  (cytosol)
   Genes: WP_035640208.1

6. Phosphoenolpyruvate carboxykinase, EC 4.1.1.49
   ATP + Oxaloacetate -> ADP + CO2 + Phosphoenolpyruvate  (cytosol)
   Genes: WP_035635205.1 or WP_035639060.1

Subsystem: Anaplerotic Reactions